# Zap70
Organism: Mus musculus (translated from human by orthology)
Identifier: P43404
Protein name: Tyrosine-protein kinase ZAP-70

Regulation collected from pathway and interaction resources:
- Cd247 (T-cell surface glycoprotein CD3 zeta chain) activates Zap70 [ACSN, BioGRID, ELM, HINT, HPRD, InnateDB, IntAct, KEGG, Lit-BM-17, NetPath, SPIKE, TCRcuration, Wang; PMID 7737297, 9036949, 7761456, 9295038, 10704231, 10752619, 15832366, 21957439, 24463463, 25287889, 7509083, 7522230, 7528772, 7659156, 8648092, 8901551, 9185620, 8366117, 11353765, 20637659, 26390156, 8906806, 16189514, 10358158, 10358164, 10562324, 10925299, 11438547, 11449354, 11875494, 12393695, 12415267, 12731048, 12811837, 15081523, 15099567, 15268851, 15735648, 16713974, 17371980, 18768831, 20435894, 20814939, 21059766, 2139103, 23109003, 23414611, 23508573, 23620508, 23886063, 24378531, 24445665, 26192618, 7523143, 7600293, 8344348, 8478617, 8551221, 8642247, 9603467, 9625766, 9738502]
- Lck (Proto-oncogene tyrosine-protein kinase LCK) activates Zap70 [BioGRID, Cui2007, DOMINO, HINT, HPRD, HPRD-phos, InnateDB, IntAct, KEGG, Kinexus, Lit-BM-17, NetPath, PhosphoNetworks, PhosphoPoint, PhosphoSite, REACH, RLIMS-P, SIGNOR, SPIKE, SignaLink3, Sparser, Wang, dbPTM, iPTMnet, phosphoELM; PMID 10318843, 10556826, 16461343, 17998387, 15144186, 7961936, 8798643, 9685404, 10037717, 10202147, 11270871, 12522270, 15268851, 15292262, 15592455, 15659558, 16094384, 17192257, 7642520, 8756661, 11514605, 16339550, 27869819, 31932281, 16839418, 20945976, 21103055, 21829558, 21917715, 22238573, 23758320, 23874979, 23933134, 25137454, 29269020, 30356330, 33917227, 34161759, 34489451, 7612267, 8955094, 9199177, 16189514, 23331499]
- Zap70 (Tyrosine-protein kinase ZAP-70) activates Zap70 [HPRD, HPRD-phos, Kinexus, NetPath, PhosphoSite, SIGNOR, SPIKE, dbPTM, iPTMnet, phosphoELM; PMID 10037717, 15144186, 19901323, 7961936, 8798643, 10202147, 10318843, 11270871, 11828374, 12522270, 15268851, 15292262, 15592455, 15659558, 16094384, 17192257, 7642520, 7798261, 8756661, 11572860, 12447358, 12504004, 14766232, 15143214, 16339550, 19770358, 7629168, 7760813, 8366117, 8530437, 9685404, 9624129, 16049944, 19690332]
- Src (Proto-oncogene tyrosine-protein kinase Src) activates Zap70 [Li2012, NetworKIN, PhosphoSite, SIGNOR, Sparser, Wang; PMID 17570479, 10037717, 10202147, 10318843, 11514606, 12648457, 15268851, 15292262, 16081816, 16111633, 16461343, 17579062, 17942891, 27941787, 29073235, 30992398, 32184287, 33482200, 33531381, 34429382, 8808675, 34161759]
- Cbl (E3 ubiquitin-protein ligase CBL) inhibits Zap70 [ACSN, BioGRID, Cui2007, DIP, HINT, HPRD, IntAct, LMPID, Lit-BM-17, NetPath, SPIKE, TCRcuration, Wang; PMID 10078535, 10779765, 9407100, 9988730, 22266821, 10966114, 29053960, 8798643, 10074432, 11133830, 15737992, 11353765, 16503409, 10358158, 15169881, 15268851, 18835194, 20189481, 23109003, 26192618]
- Abl1 (Tyrosine-protein kinase ABL1) acts on Zap70 [HPRD, Kinexus, Li2012, NetPath, PhosphoPoint, PhosphoSite, REACH, SPIKE, Wang, iPTMnet, phosphoELM; PMID 7760813, 10037717, 10202147, 10318843, 12522270, 15268851, 15292262, 15592455, 16094384, 7961936, 19290927]
- Cd3e (T-cell surface glycoprotein CD3 epsilon chain) activates Zap70 [BioGRID, Cui2007, ELM, HINT, HPRD, Lit-BM-17, NetPath, SPIKE, Sparser, Wang; PMID 7761456, 17617578, 9698567, 11855827, 8366117, 8906806, 21900181]
- Ptpn6 (Tyrosine-protein phosphatase non-receptor type 6) inhibits (majority of sources) or activates Zap70 [HPRD, InnateDB, KEGG, SIGNOR, SPIKE, TCRcuration, Wang; PMID 10458769, 8638162, 12763134, 16189514, 23109003, 23180781]
- Cblb (E3 ubiquitin-protein ligase CBL-B) inhibits Zap70 [BioGRID, HINT, HPRD, KEGG, NetPath, SPIKE, Wang; PMID 10074432, 21453975, 23851457, 16189514, 17038529]
- Egfr (Epidermal growth factor receptor) acts on Zap70 [DOMINO, HINT, IntAct, Lit-BM-17, PhosphoPoint, SPIKE; PMID 16273093, 22973453, 24658140, 25402006, 31980649]
- Shc1 (SHC-transforming protein 1) acts on Zap70 [HINT, HPRD, NetPath, PhosphoSite, SPIKE, Wang, iPTMnet, phosphoELM; PMID 15688026, 9685404, 7961936, 8761298, 16189514]
- Fyn (Tyrosine-protein kinase Fyn) activates Zap70 [HPRD, KEGG, NetPath, PhosphoPoint, SIGNOR, SPIKE, Sparser, Wang; PMID 7760813, 16839418, 23150273, 16713569]
- Vav1 (Proto-oncogene vav) activates Zap70 [BioGRID, HINT, HPRD, SIGNOR, SPIKE, Wang; PMID 7798261, 9151714, 16339550, 16189514]
- Acp1 activates (majority of sources) or inhibits Zap70 [DEPOD, HPRD, HPRD-phos, SPIKE, Wang; PMID 11976341, 16189514]
- Erbb3 (Receptor tyrosine-protein kinase erbB-3) acts on Zap70 [DOMINO, HINT, PhosphoPoint, SPIKE; PMID 16273093, 22973453]
- Dlg1 (MAGUK scaffold protein DLG1) activates Zap70 [KEGG, SIGNOR, Wang; PMID 34960191]
- Lyn (Tyrosine-protein kinase Lyn) acts on Zap70 [NetworKIN, Wang; PMID 17570479]
- Mapk14 (Mitogen-activated protein kinase 14) activates or inhibits Zap70 [PhosphoSite, SIGNOR, Wang; PMID 29440413]
- Rhoh (Rho-related GTP-binding protein RhoH) activates Zap70 [SIGNOR; PMID 17028588]
- Stoml2 (Stomatin-like protein 2, mitochondrial) activates Zap70 [SIGNOR; PMID 18641330]
- Tyrobp (TYRO protein tyrosine kinase-binding protein) activates Zap70 [HPRD, KEGG, Wang; PMID 9490415]
- Signalling regulators without a cited paper, each activates Zap70: Bmpr1a, Epha3, Pdpk1, Tyro3 [PhosphoNetworks, Wang]; Cd28, Cd80, Cd86, Csnk2a1, Fgr, Map3k7, Pak4, Pnck, Prkch, Rps6ka1, Tbk1, Wee1 [Wang]; Cd4 [Cui2007, Wang]; Fcer1g [KEGG, Wang]; Slk, Synm [KEGG]
- Signalling regulators without a cited paper, each inhibits Zap70: Cblc [Wang]; Hrc [KEGG]
- Crem (cAMP-responsive element modulator) induces transcription of Zap70 [TRRUST, DoRothEA confidence D; PMID 16237091]
- E2f4 (Transcription factor E2F4) regulates transcription of Zap70 [HTRIdb; PMID 17531812]
- Phosphorylation at Tyr8 by Zap70 [HPRD, KEA; PMID 10037717]
- Phosphorylation at Tyr12 by Lck [HPRD, KEA; PMID 10318843, 10037717, 10202147, 12522270, 15268851, 15292262, 15592455, 16094384, 7961936]; Zap70 [HPRD, KEA; PMID 10037717, 10202147, 10318843, 12522270, 15268851, 15292262, 15592455, 16094384, 7961936]; Abl1 [KEA; PMID 10037717, 10202147, 10318843, 12522270, 15268851, 15292262, 15592455, 16094384, 7961936]
- Phosphorylation at Tyr69 by Lck [HPRD, KEA, PhosphoSite, SIGNOR; PMID 7961936]
- Phosphorylation at Tyr126 by Zap70 [HPRD, KEA, PhosphoSite, RLIMS-P, SIGNOR, phosphoELM; PMID 7961936]; Lck [HPRD, PhosphoSite, phosphoELM]
- Phosphorylation at Tyr167 by Lck [KEA; PMID 7961936, 9685404]; Shc1 [KEA; PMID 7961936, 9685404]
- Phosphorylation at Tyr178 by Lck [HPRD, KEA, PhosphoSite, SIGNOR; PMID 7961936]
- Phosphorylation at Tyr185 by Lck [KEA; PMID 11270871, 12522270, 15592455, 15659558, 16094384, 7642520, 7961936, 8756661]; Zap70 [KEA; PMID 11270871, 12522270, 15592455, 15659558, 16094384, 7642520, 7961936, 8756661]
- Phosphorylation at Tyr186 by Lck [KEA; PMID 11270871, 12522270, 15144186, 15592455, 15659558, 16094384, 7642520, 7961936, 8756661]; Zap70 [KEA; PMID 11270871, 12522270, 15144186, 15592455, 15659558, 16094384, 7642520, 7961936, 8756661]
- Dephosphorylation at Tyr290 by Ptprg [SIGNOR; PMID 25624455]
- Phosphorylation at Tyr290 by Zap70 [HPRD, KEA, PhosphoSite, RLIMS-P, SIGNOR, phosphoELM; PMID 15144186, 19901323, 7961936, 15592455, 15659558, 16094384, 17192257, 8756661, 9199177]; Lck [HPRD, KEA, PhosphoNetworks, PhosphoSite, phosphoELM; PMID 15144186, 15592455, 15659558, 16094384, 17192257, 7961936, 8756661]
- Dephosphorylation at Tyr314 by Ptprg [SIGNOR; PMID 25624455]
- Phosphorylation at Tyr314 by Lck [PhosphoSite, REACH, Sparser, dbPTM; PMID 16339550, 21917715, 29269020, 30356330, 10037717, 12522270, 15592455, 16094384]; Zap70 [HPRD, KEA, PhosphoSite, SIGNOR, phosphoELM; PMID 10037717, 11828374, 12522270, 15592455, 16094384, 7798261]
- Dephosphorylation at Tyr318 by Ptprg [SIGNOR; PMID 25624455]
- Phosphorylation at Tyr318 by Lck [HPRD, KEA, PhosphoSite, REACH, SIGNOR, Sparser, phosphoELM; PMID 10318843, 10037717, 10202147, 12522270, 15268851, 15292262, 15592455, 16094384, 7961936, 16839418, 20945976, 21103055, 21829558, 21917715, 23758320, 25137454, 29269020, 33917227, 34161759, 34489451]; Zap70 [HPRD, KEA, PhosphoSite, RLIMS-P, SIGNOR, phosphoELM; PMID 10037717, 10202147, 10318843, 12522270, 15268851, 15292262, 15592455, 16094384, 7961936, 23758320]; Abl1 [HPRD, KEA, Li2012, PhosphoSite, REACH, phosphoELM; PMID 10037717, 10202147, 10318843, 12522270, 15268851, 15292262, 15592455, 16094384, 7961936, 19290927]; Src [KEA, Li2012, PhosphoSite; PMID 17570479]
- Phosphorylation at Tyr473 by Lck [SIGNOR; PMID 9685404]
- Phosphorylation at Tyr491 by Lck [HPRD, KEA, PhosphoNetworks, PhosphoSite, REACH, SIGNOR, Sparser, phosphoELM; PMID 11270871, 12522270, 15592455, 15659558, 16094384, 17192257, 7642520, 7961936, 8756661, 7612267]; Zap70 [HPRD, KEA, PhosphoSite, RLIMS-P, SIGNOR, phosphoELM; PMID 11270871, 12522270, 15592455, 15659558, 16094384, 17192257, 7642520, 7961936, 8756661, 23874979]
- Dephosphorylation at Tyr492 by Ptpn22 [SIGNOR; PMID 16461343]
- Phosphorylation at Tyr492 by Lck [HPRD, KEA, PhosphoNetworks, PhosphoSite, REACH, RLIMS-P, SIGNOR, Sparser, phosphoELM; PMID 11270871, 12522270, 15144186, 15592455, 15659558, 16094384, 7642520, 7961936, 8756661, 20945976, 21103055, 22238573, 23874979, 23933134, 7612267, 8955094, 9199177]; Zap70 [HPRD, KEA, PhosphoSite, REACH, RLIMS-P, SIGNOR, phosphoELM; PMID 11270871, 12522270, 15144186, 15592455, 15659558, 16094384, 7642520, 7961936, 8756661, 16049944, 20945976, 21829558, 23758320]; Dlg1 [SIGNOR; PMID 34960191]
- Phosphorylation at Tyr597 by Zap70 [PhosphoSite]
- Binding partners, no direction known: Cd3g [InnateDB, Wang; PMID 11493682]; Was [NetPath, Wang; PMID 12504004]